RNA processing > organelle machinery > RNA modification > tRNA modification > MnmA pathway > tRNA thiouridylase
Trifolium pratense, MapMan bin assignment (PLAZA 5.0)

Identifier: 16.11.3.1.1.1
Parent bin: RNA processing > organelle machinery > RNA modification > tRNA modification > MnmA pathway

Genes assigned to this bin (1):
- TPR.G35035
